Organism: Enterobius vermicularis. Proteins placed by automatic annotation (unreviewed entries).

Member: diphosphomevalonate decarboxylase (EC 4.1.1.33). Genes: EVEC_LOCUS3030 (A0A0N4V091)
  (R)-5-diphosphomevalonate + ATP = isopentenyl diphosphate + ADP + CO2 + phosphate [RHEA:23732]

Pathway: cholesterol biosynthesis (steroid biosynthesis) in Enterobius vermicularis.
